cokagem C.okamuranus carotenoid curated: glycine cleavage
Organism: Cladosiphon okamuranus
3 reactions and 7 genes.

1. glycine dehydrogenase (decarboxylating)
   glycine + H+ + a [glycine-cleavage complex H protein] N6-lipoyl-L-lysine ⇌ a [glycine-cleavage complex H protein] N6-aminomethyldihydrolipoyl-L-lysine + CO2  (cytosol)
   Genes: (g15263.t1) or (g5687.t1)

2. aminomethyltransferase
   a [glycine-cleavage complex H protein] N6-aminomethyldihydrolipoyl-L-lysine + a tetrahydrofolate ⇌ a [glycine-cleavage complex H protein] N6-dihydrolipoyl-L-lysine + a 5,10-methylene-tetrahydrofolate + ammonium  (cytosol)
   Genes: (g5687.t1) or (g6869.t1) or (g11884.t1)

3. H-Gcv-protein-(dihydrolipoyl)lysine:NAD+ oxidoreductase
   NAD+ + a [glycine-cleavage complex H protein] N6-dihydrolipoyl-L-lysine ⇌ H+ + a [glycine-cleavage complex H protein] N6-lipoyl-L-lysine + NADH  (cytosol)
   Genes: (g14372.t1) or (g9024.t1) or (g13634.t1)